Salicylic acid signaling

Organism: Arabidopsis thaliana
Source: Plant Reactome R-ATH-6788019

Inferred computationally, by protein orthology, from the curated rice pathway; names of forms and residue numbers follow that pathway's proteins.

Part of: Hormone signaling, transport, and metabolism

Steps (the source gives no order; links and order are inferred where one step's product is used by another):

1. NPR1/NH1 activated by SA and Cu2+
Cu2+ + ST + NPR1 => activated NPR1/NH1
Compartment: cytosol
Where:
  ST = salicylate
  activated NPR1/NH1 = complex of Cu2+, ST, NPR1
Leads to: step 2

2. Nuclear uptake of activated NPR1/NH1
activated NPR1/NH1 [cytosol] => activated NPR1/NH1 [nucleoplasm]
Leads to: step 3

3. TGA2/4 like binds activated NPR1/NH1
activated NPR1/NH1 + TGA2/4 like => TGA/activated NPR1
Compartment: nucleoplasm
Where:
  TGA2/4 like = any of Homologues of OS03G0318600, TGA9
  Homologues of OS03G0318600 = any of TGA6, OBF5, AHBP-1B
  TGA/activated NPR1 = complex of activated NPR1/NH1, TGA2/4 like
Leads to: step 4

4. SSN2 binds TGA/activated NPR1
SSN2 + TGA/activated NPR1 => TGA/NPR1/SSN2 complex
Compartment: nucleoplasm
Where:
  TGA/NPR1/SSN2 complex = complex of TGA/activated NPR1, SSN2

5. Formation of EDS1/PAD4 complex
PAD4 + Homologues of PAD4/EDS1 (Os09g0392100) => EDS1/PAD4 complex
Compartment: cytosol
Positive regulators: ST
Where:
  Homologues of PAD4/EDS1 (Os09g0392100) = any of AT3G48080, EDS1
  EDS1/PAD4 complex = complex of PAD4, Homologues of PAD4/EDS1 (Os09g0392100)
Leads to: step 6

6. Nuclear uptake of EDs1/PAD4 complex
EDS1/PAD4 complex [cytosol] => EDS1/PAD4 complex [nucleoplasm]
Leads to: step 7

7. Transcription of ICS1(Os09g0361500)
Outputs: Homologues of ICS1(Os09g0361500)
Compartment: nucleoplasm
Positive regulators: activated CaM/CBP60g/SARD1 complex | EDS1/PAD4 complex | CPK5/Ca2+/WRKY complex
Inhibited by: activated CaM/CBP60a complex
Where:
  Homologues of ICS1(Os09g0361500) = any of ICS2, EDS16
  activated CaM/CBP60g/SARD1 complex = complex of Homologues of Os02g0177800, SARD1, CaM/Ca2+
  Homologues of Os02g0177800 = any of AT5G57580, AT4G25800, AT2G18750
  CaM/Ca2+ = complex of Ca2+, Ghost homologue of CaM
  activated CaM/CBP60a complex = complex of AT5G62570, CaM/Ca2+
  CPK5/Ca2+/WRKY complex = complex of CPK5/Ca2+ complex, Homologues of Os06g0649000
  CPK5/Ca2+ complex = complex of Homologues of OS02G0685900, Ca2+
  Homologues of OS02G0685900 = any of CPK6, CPK5, CPK26
  Homologues of Os06g0649000 = any of WRKY40, WRKY60, WRKY18

8. Transcription of WRKY 13
Outputs: WRKY69
Compartment: nucleoplasm
Leads to: step 9

9. Transcription of WRKY42
Outputs: Homologues of WRKY42
Compartment: nucleoplasm
Inhibited by: WRKY69
Where:
  Homologues of WRKY42 = any of WRKY11, WRKY17

10. Cu2+ Salicylic acid activate NPR3/NPR4
Homologues of OsNH3/OsNH2/NPR3/NPR4 Like (OS01G0767900) + Cu2+ + ST => activated NPR3/NPR4
Compartment: cytosol
Where:
  Homologues of OsNH3/OsNH2/NPR3/NPR4 Like (OS01G0767900) = any of NPR3, NPR4
  activated NPR3/NPR4 = complex of Cu2+, ST, Homologues of OsNH3/OsNH2/NPR3/NPR4 Like (OS01G0767900)
Leads to: step 11

11. Proteasomal degradation of OsNH1/NPR1 like
Inputs: NPR1
Compartment: cytosol
Positive regulators: activated NPR3/NPR4

12. Transcription of HSF1
Outputs: HSFB3
Compartment: nucleoplasm
Positive regulators: Phosphorylated WRKY 45

13. SA binds and activates OsMPK6
ST + MPK5 => activated MPK6
Compartment: cytosol
Where:
  activated MPK6 = complex of ST, MPK5

14. Homologous recombination DNA repair (BRCA2A like)
Homologues of BRCA2A like (OS01G0164800) + DNA breakage => Homologous recombination/ DNA repair
Compartment: nucleoplasm
Where:
  Homologues of BRCA2A like (OS01G0164800) = any of BRCA2(IV), BRCA2B

15. Homologous recombiantion DNA repair (RAD51)
RAD51 + DNA breakage => Homologous recombination/ DNA repair
Compartment: nucleoplasm
Positive regulators: salicylate

Genes (32): AHBP-1B, AT2G18750, AT3G48080, AT4G25800, AT5G57580, AT5G62570, BRCA2(IV), BRCA2B, CPK26, CPK5, CPK6, EDS1, EDS16, HSFB3, ICS2, MPK5, NPR1, NPR3, NPR4, OBF5, PAD4, RAD51, SARD1, SSN2, TGA6, TGA9, WRKY11, WRKY17, WRKY18, WRKY40, WRKY60, WRKY69